MapMan bin: Coenzyme metabolism > iron-sulfur cluster assembly machinery > mitochondrial ISC system > transfer phase > chaperone (HSCB)
Species: Zostera marina
Database: MapMan bin assignment (PLAZA 5.0)
Identifier: 7.11.2.2.6
Parent bin: Coenzyme metabolism > iron-sulfur cluster assembly machinery > mitochondrial ISC system > transfer phase

Genes assigned to this bin (1):
- Zosma05g33210
